Tetrahydrofolate biosynthesis in Roseicyclus mahoneyensis

Class: Cofactor biosynthesis. Proteins placed by automatic annotation (unreviewed entries).

Sub-pathway: 7,8-dihydrofolate from 2-amino-4-hydroxy-6-hydroxymethyl-7,8-dihydropteridine diphosphate and 4-aminobenzoate
Step 1 of 2: dihydropteroate synthase (EC 2.5.1.15). Genes: C7455_104116 (A0A316GI13)
  (7,8-dihydropterin-6-yl)methyl diphosphate + 4-aminobenzoate = 7,8-dihydropteroate + diphosphate [RHEA:19949]
Step 2 of 2: tetrahydrofolate synthase (EC 6.3.2.17); dihydrofolate synthase (EC 6.3.2.12). Genes: C7455_102196 (A0A316GLD6)
  (6S)-5,6,7,8-tetrahydrofolyl-(gamma-L-Glu)(n) + L-glutamate + ATP = (6S)-5,6,7,8-tetrahydrofolyl-(gamma-L-Glu)(n+1) + ADP + phosphate + H(+) [RHEA:10580]
  7,8-dihydropteroate + L-glutamate + ATP = 7,8-dihydrofolate + ADP + phosphate + H(+) [RHEA:23584]
  (6R)-5,10-methylenetetrahydrofolyl-(gamma-L-Glu)(n) + L-glutamate + ATP = (6R)-5,10-methylenetetrahydrofolyl-(gamma-L-Glu)(n+1) + ADP + phosphate + H(+) [RHEA:51912]
  10-formyltetrahydrofolyl-(gamma-L-Glu)(n) + L-glutamate + ATP = 10-formyltetrahydrofolyl-(gamma-L-Glu)(n+1) + ADP + phosphate + H(+) [RHEA:51904]

Not placed at a step:
Other members. Genes: C7455_105142 (A0A316GL84)
